indole-3-acetate biosynthesis I

Organism: Cicer arietinum ICC4958
Source: Carietinum_icc4958Cyc enzyme list, placed on PMN pathways by enzyme name (computationally predicted pathway/genome database)

Steps:
1. L-tryptophan + pyruvate <=> L-alanine + (indol-3-yl)pyruvate (EC 2.6.1.99; RXN-10139)
   no enzyme is linked to this step in the database
2. (indol-3-yl)pyruvate + NADPH + dioxygen + H+ => (indol-3-yl)acetate + CO2 + NADP+ + H2O (EC 1.14.13.168; RXNDQC-2)
   enzyme: indole-3-pyruvate monooxygenase, encoded by Ca_13912, Ca_24506, Ca_14167, Ca_14169, Ca_14644, Ca_07439, Ca_07763, Ca_08936, Ca_09638, Ca_09788, Ca_29401, Ca_30161, Ca_23019

Genes (13): Ca_13912, Ca_24506, Ca_14167, Ca_14169, Ca_14644, Ca_07439, Ca_07763, Ca_08936, Ca_09638, Ca_09788, Ca_29401, Ca_30161, Ca_23019

Identifier: PWYDQC-4
Synonyms: auxin biosynthesis; IPA auxin biosynthesis; IAA biosynthesis I; indole-3-acetic acid biosynthesis I
Pathway class: Auxin Biosynthesis
Evidence in the reference record: computational

Summary (from the reference record of this pathway):
The phytohormone family of auxins regulates many plant biological processes including cell division, elongation, differentiation, root initiation, tropic responses, flowering, fruit ripening, and senescence [PMID 15749753]. Indole-3-acetic acid (IAA) is the most abundant natural plant auxin. This is the main tryptophan-dependent pathway for auxin biosynthesis in Arabidopsis thaliana and most likely other plants as well [PMID 22025724, 22155950]. Prior to the work of [PMID 22025724], each of the 2 reactions in this pathway were believed to participate in separate tryptophan-dependent pathways for auxin synthesis, one involving indole-3-pyruvate (IPA) and one involving a tryptamine intermediate (see indole-3-acetate biosynthesis II for a diagram that integrates the various pathway that have been suggested for IAA biosynthesis). However, it has now been shown that both enzymes participate in a simple pathway that generates indole-3-acetate from L-tryptophan in two steps [PMID 22025724]. Studies of Arabidopsis mutants indicate that indole acetaldehyde, previously considered an intermediate in the conversion of IPA to IAA, is not formed [PMID 22025724]. The pathway has been confirmed in several ways, including expression of the Arabidopsis YUC2 protein in E coli [PMID 22025724]. Mutations in the orthologous maize genes spi1 and vt2 greatly reduce auxin levels and have severe phenotypes, indicating that this pathway is important in maize as well [PMID 18799737, 21335375]. Double spi1/vt2 mutants have the same reduction in auxin levels as the vt2 single mutant, supporting the conclusion that these genes function in the same pathway [PMID 21335375].
